A KEGG organism pathway
Organism: Thermococcus gammatolerans (Prokaryotes > Archaea > Methanobacteriota > Thermococcus)
Projected from a reference pathway through KEGG orthologs, so not all of it need apply to this organism.

Reaction sequence 1
1. L-Aspartate => 4-Phospho-L-aspartate. ATP + L-Aspartate <=> ADP + 4-Phospho-L-aspartate (R00480, EC 2.7.2.4). Catalysed by aspartate kinase: lysC (TGAM_1807).
2. 4-Phospho-L-aspartate => L-Aspartate 4-semialdehyde. L-Aspartate 4-semialdehyde + Orthophosphate + NADP+ <=> 4-Phospho-L-aspartate + NADPH + H+ (R02291, EC 1.2.1.11). Catalysed by aspartate-semialdehyde dehydrogenase: asd (TGAM_1810).
3. L-Aspartate 4-semialdehyde <=> L-Homoserine. L-Homoserine + NAD+ <=> L-Aspartate 4-semialdehyde + NADH + H+ (R01773, EC 1.1.1.3). Catalysed by homoserine dehydrogenase: hom (TGAM_2031). Alternatively: L-Homoserine + NADP+ <=> L-Aspartate 4-semialdehyde + NADPH + H+ (R01775, EC 1.1.1.3). Catalysed by homoserine dehydrogenase: hom.
4. L-Homoserine => O-Phospho-L-homoserine. ATP + L-Homoserine <=> ADP + O-Phospho-L-homoserine (R01771, EC 2.7.1.39). Catalysed by homoserine kinase: thrB (TGAM_1808).
5. O-Phospho-L-homoserine => L-Threonine. O-Phospho-L-homoserine + H2O <=> L-Threonine + Orthophosphate (R01466, EC 4.2.3.1). Catalysed by threonine synthase: thrC-1 (TGAM_1809), thrC-2 (TGAM_2077).

Reaction sequence 2
1. 3-Phospho-D-glycerate <=> 3-Phosphonooxypyruvate. 3-Phospho-D-glycerate + NAD+ <=> 3-Phosphonooxypyruvate + NADH + H+ (R01513, EC 1.1.1.95). Catalysed by D-3-phosphoglycerate dehydrogenase / 2-oxoglutarate reductase: serA (TGAM_0320).
2. 3-Phosphonooxypyruvate <=> O-Phospho-L-serine. O-Phospho-L-serine + 2-Oxoglutarate <=> 3-Phosphonooxypyruvate + L-Glutamate (R04173, EC 2.6.1.52). Catalysed by phosphoserine transaminase: sgaA (TGAM_2012).
3. O-Phospho-L-serine => L-Serine. O-Phospho-L-serine + H2O <=> L-Serine + Orthophosphate (R00582, EC 3.1.3.3). Catalysed by phosphoserine phosphatase: serB (TGAM_0997).

Reaction sequence 3 (genes listed for only part of it)
1. Glycine + Lipoylprotein <=> [Protein]-S8-aminomethyldihydrolipoyllysine + CO2 (R03425, EC 1.4.4.2). Catalysed by glycine cleavage system P protein (glycine dehydrogenase) subunit 1: gcvP1 (TGAM_1701); glycine cleavage system P protein (glycine dehydrogenase) subunit 2: gcvP2 (TGAM_1700).
2. [Protein]-S8-aminomethyldihydrolipoyllysine + Tetrahydrofolate <=> Dihydrolipoylprotein + 5,10-Methylenetetrahydrofolate + Ammonia (R04125, EC 2.1.2.10). Catalysed by glycine cleavage system T protein (aminomethyltransferase): gcvT (TGAM_0350).
3. Dihydrolipoylprotein => Lipoylprotein. Reaction R03815. No gene is listed for this step.
4. From the substrate of step 2: Glycine + Tetrahydrofolate => Ammonia + 5,10-Methylenetetrahydrofolate. Glycine + Tetrahydrofolate + NAD+ <=> 5,10-Methylenetetrahydrofolate + Ammonia + CO2 + NADH + H+ (R01221, EC 1.4.1.27). Catalysed by glycine cleavage system P protein (glycine dehydrogenase) subunit 1: gcvP1; glycine cleavage system P protein (glycine dehydrogenase) subunit 2: gcvP2; glycine cleavage system T protein (aminomethyltransferase): gcvT; glycine cleavage system H protein: gcvH (TGAM_0903).

Further reactions
* Glycine <=> L-Serine. 5,10-Methylenetetrahydrofolate + Glycine + H2O <=> Tetrahydrofolate + L-Serine (R00945, EC 2.1.2.1). Catalysed by glycine hydroxymethyltransferase: glyA (TGAM_1322).
* Glycine <=> L-2-Amino-3-oxobutanoic acid. Acetyl-CoA + Glycine <=> CoA + L-2-Amino-3-oxobutanoic acid (R00371, EC 2.3.1.29). Catalysed by glycine C-acetyltransferase: kbl (TGAM_2060).
* L-Threonine => L-2-Amino-3-oxobutanoic acid. L-Threonine + NAD+ <=> L-2-Amino-3-oxobutanoic acid + NADH + H+ (R01465, EC 1.1.1.103). Catalysed by threonine 3-dehydrogenase: tdh (TGAM_1148).
* L-Serine => L-Tryptophan. L-Serine + Indoleglycerol phosphate <=> L-Tryptophan + D-Glyceraldehyde 3-phosphate + H2O (R02722, EC 4.2.1.20). Catalysed by tryptophan synthase beta chain: trpB (TGAM_1811).
* D-Glycerate => 2-Phospho-D-glycerate. D-Glycerate + ATP <=> 2-Phospho-D-glycerate + ADP (R08572, EC 2.7.1.165). Catalysed by glycerate 2-kinase: ttuD (TGAM_1557).
* 2-Phospho-D-glycerate <=> 3-Phospho-D-glycerate (R01518, EC 5.4.2.12). Catalysed by 2,3-bisphosphoglycerate-independent phosphoglycerate mutase: apgM (TGAM_0731).

This pathway is Glycine, serine and threonine metabolism - Thermococcus gammatolerans.
KEGG pathway tga00260
Class: Metabolism > Amino acid metabolism

Modules complete in this genome
* Serine biosynthesis, glycerate-3P => serine (M00020)
* Threonine biosynthesis, aspartate => homoserine => threonine (M00018)
